EMBL GEMs Paenibacillus ginsengihumi DSM 21568: Murein Recycling
Organism: Paenibacillus ginsengihumi DSM 21568
11 reactions and 8 genes.
The model file names no subsystems; reactions are grouped by the subsystem or pathway that their identifiers have in BiGG, VMH, KEGG or MetaCyc, so a group may be only a fragment of its pathway.

- H2O + Two disacharide linked murein units, tetrapeptide corsslinked tetrapeptide (A2pm->D-ala) (middle of chain) -> Two linked disacharide tetrapeptide murein units (uncrosslinked, middle of chain) in the periplasm. Murein D,D-endopeptidase (murein4px4p) (periplasm), no gene assigned.
- Two linked disacharide tetrapeptide murein units (uncrosslinked, middle of chain) -> 2 N-Acetyl-D-glucosamine(anhydrous)N-Acetylmuramyl-tetrapeptide in the periplasm. Murein lytic transglycosylase (murein4p4p) (periplasm), encoded by WP_019533029.1 or WP_019534596.1.
- N-Acetyl-D-glucosamine(anhydrous)N-Acetylmuramyl-tetrapeptide + H2O -> L-alanine-D-glutamate-meso-2,6-diaminoheptanedioate-D-alanine + N-Acetyl-D-glucosamine(anhydrous)N-Acetylmuramic acid in the periplasm. N-Acetyl-D-glucosamine(anhydrous)N-Acetylmuramyl-tetrapeptide amidase (periplasm), encoded by WP_019533476.1 or WP_019534867.1.
- N-Acetyl-D-glucosamine(anhydrous)N-Acetylmuramyl-tetrapeptide + H2O -> D-Alanine + N-Acetyl-D-glucosamine(anhydrous)N-Acetylmuramyl-tripeptide in the periplasm. N-Acetyl-D-glucosamine(anhydrous)N-Acetylmuramyl-tetrapeptide L,D-carboxypeptidase (periplasmic), no gene assigned.
- N-Acetyl-D-glucosamine(anhydrous)N-Acetylmuramyl-tripeptide + H2O -> L-alanine-D-glutamate-meso-2,6-diaminoheptanedioate + N-Acetyl-D-glucosamine(anhydrous)N-Acetylmuramic acid in the periplasm. N-Acetyl-D-glucosamine(anhydrous)N-Acetylmuramyl-tripeptide amidase (periplasm), encoded by WP_019533476.1 or WP_019534867.1.
- ATP [cytosol] + H2O [cytosol] + L-alanine-D-glutamate-meso-2,6-diaminoheptanedioate [periplasm] -> L-alanine-D-glutamate-meso-2,6-diaminoheptanedioate [cytosol] + ADP [cytosol] + H+ [cytosol] + Phosphate [cytosol]. Tripeptide (LalaDgluMdap) transport via ABC system (periplasm), no gene assigned.
- L-alanine-D-glutamate-meso-2,6-diaminoheptanedioate + H2O -> Meso-2,6-Diaminoheptanedioate + L-alanine-D-glutamate in the cytosol. L-alanyl-gamma-D-glutamyl-meso-diaminopimelate hydrolase, no gene assigned.
- L-alanine-D-glutamate <-> L-alanine-L-glutamate in the cytosol. L-alanyl-gamma-glutamate epimerase (EC 5.1.1.20), no gene assigned.
- L-alanine-L-glutamate + H2O -> L-Alanine + L-Glutamate in the cytosol. L-alanyl-gamma-L-glutamate peptidase (EC 3.4.13.18), encoded by WP_019532771.1.
- H2O + Two disacharide linked murein units, pentapeptide corsslinked tripeptide (A2pm->A2pm) (middle of chain) -> Two linked disacharide pentapeptide and tripeptide murein units (uncrosslinked, middle of chain) in the periplasm. Murein L,D-endopeptidase (murein5px3p) (periplasm), encoded by WP_019532587.1 or WP_019534746.1 or WP_019534868.1.
- Two linked disacharide tetrapeptide and tripeptide murein units (uncrosslinked, middle of chain) -> N-Acetyl-D-glucosamine(anhydrous)N-Acetylmuramyl-tripeptide + N-Acetyl-D-glucosamine(anhydrous)N-Acetylmuramyl-tetrapeptide in the periplasm. Murein lytic transglycosylase (murein4p3p) (periplasm), encoded by WP_019533029.1 or WP_019534596.1.

Genes: WP_019533476.1, WP_019534867.1, WP_019532771.1, WP_019532587.1, WP_019534746.1, WP_019534868.1, WP_019533029.1, WP_019534596.1